Adipocytokine signaling pathway - Molothrus ater (brown-headed cowbird)
KEGG pathway mate04920
Organism: Molothrus ater (brown-headed cowbird) (Eukaryotes > Animals > Birds > Passeriformes)
The steps and any description are KEGG's general ones. This genome's genes are matched to them by orthology.
Only part of this genome's gene assignments is listed here.
Class: Organismal Systems > Endocrine system

Interactions and regulation (reference wiring, genes placed by orthology):
  TNFRSF1A activates TRADD.
  TRADD activates TRAF2.
  TRAF2 indirectly activates MTOR, MAPK10/MAPK8/MAPK9 and CHUK/IKBKB/IKBKG.
  MTOR inhibits IRS1.
  CHUK/IKBKB/IKBKG phosphorylates NFKBIA.
  CHUK/IKBKB/IKBKG inhibits IRS1 by phosphorylation.
  MAPK10/MAPK8/MAPK9 inhibits IRS1 by phosphorylation.
  TNFRSF1B activates TRAF2.
  NFKB1/RELA dissociates from NFKBIA.
  NFKB1/RELA induces expression of SOCS3.
  SOCS3 inhibits IRS1, LEPR and JAK2.
  LEPR activates JAK2.
  LEPR indirectly activates STK11.
  JAK2 activates STAT3 and PTPN11 by phosphorylation.
  STAT3 induces expression of SOCS3 and CPT1A/CPT1B.
  STAT3 represses expression of PPARGC1A, AGRP and NPY.
  CPT1A/CPT1B is linked to ACSL1 group (ACSL1, ACSL5, ACSL3, ACSL6, ACSL4) via Acyl-CoA.
  ACSL1 group is linked to Fatty acid (relation type not given).
  STK11 activates PRKAA2 group (PRKAA2, PRKAA1, PRKAB2, PRKAB1, PRKAG3, PRKAG2, PRKAG1) by phosphorylation.
  PRKAA2 group indirectly activates SLC2A1.
  PRKAA2 group indirectly inhibits PCK1 and G6PC2/G6PC1.
  PRKAA2 group inhibits ACACB by phosphorylation.
  ACACB is linked to CPT1A/CPT1B via Malonyl-CoA.
  PRKCQ activates CHUK/IKBKB/IKBKG and MAPK10/MAPK8/MAPK9.
  PRKCQ is linked to Diacylglycerol (relation type not given).
  AKT3/AKT1 is linked to N-Acylsphingosine (relation type not given).
  CD36 is linked to Fatty acid (relation type not given).
  LEP/118698187 [LEP] activates LEPR.
  ADIPOQ activates ADIPOR1/ADIPOR2.
  ADIPOR1/ADIPOR2 binds APPL1.
  Calcium cation activates CAMKK2.
  CAMKK2 activates PRKAA2 group by phosphorylation.
  RXRA/RXRG is linked to 9-cis-Retinoic acid (relation type not given).

Genes:
  G6PC2 (118689021): glucose-6-phosphatase [K01084; EC 3.1.3.9]
  G6PC1 (118696749): glucose-6-phosphatase [K01084; EC 3.1.3.9]
  PCK1 (118694503): phosphoenolpyruvate carboxykinase (GTP) [K01596; EC 4.1.1.32]
  ACSL1 (118686046): long-chain-fatty-acid---CoA ligase [K01897; EC 6.2.1.3]
  ACSL5 (118688252): long-chain-fatty-acid---CoA ligase [K01897; EC 6.2.1.3]
  ACSL3 (118690038): long-chain-fatty-acid---CoA ligase [K01897; EC 6.2.1.3]
  ACSL6 (118692243): long-chain-fatty-acid---CoA ligase [K01897; EC 6.2.1.3]
  ACSL4 (118698538): long-chain-fatty-acid---CoA ligase [K01897; EC 6.2.1.3]
  ACACB (118693074): acetyl-CoA carboxylase / biotin carboxylase 2 [K01946; EC 6.4.1.2, 6.3.4.14, 2.1.3.15]
  NFKB1 (118685939): nuclear factor NF-kappa-B p105 subunit [K02580]
  TNFRSF1A (118693529): tumor necrosis factor receptor superfamily member 1A [K03158]
  TRADD (118691161): tumor necrosis factor receptor type 1-associated DEATH domain protein [K03171]
  TRAF2 (118693500): TNF receptor-associated factor 2 [K03173; EC 2.3.2.27]
  MAPK10 (118685805): mitogen-activated protein kinase 8/9/10 (c-Jun N-terminal kinase) [K04440; EC 2.7.11.24]
  MAPK8 (118688103): mitogen-activated protein kinase 8/9/10 (c-Jun N-terminal kinase) [K04440; EC 2.7.11.24]
  MAPK9 (118691929): mitogen-activated protein kinase 8/9/10 (c-Jun N-terminal kinase) [K04440; EC 2.7.11.24]
  JAK2 (118699230): Janus kinase 2 [K04447; EC 2.7.10.2]
  AKT3 (118685737): RAC serine/threonine-protein kinase [K04456; EC 2.7.11.1]
  AKT1 (118687099): RAC serine/threonine-protein kinase [K04456; EC 2.7.11.1]
  CHUK (118688281): inhibitor of nuclear factor kappa-B kinase subunit alpha [K04467; EC 2.7.11.10]
  STAT3 (118696667): signal transducer and activator of transcription 3 [K04692]
  SOCS3 (118693777): suppressor of cytokine signaling 3 [K04696]
  NFKBIA (118687898): NF-kappa-B inhibitor alpha [K04734]
  RELA (118701040): transcription factor p65 [K04735]
  LEPR (118689853): leptin receptor [K05062]
  TNFRSF1B (118695019): tumor necrosis factor receptor superfamily member 1B [K05141]
  AGRP (118691267): agouti related protein [K05231]
  NPY (118684106): neuropeptide Y [K05232]
  LEP (118697944): leptin [K05424]
  118698187: leptin [K05424]
  CD36 (118698319): CD36 antigen [K06259]
  PRKAA2 (118689408): 5'-AMP-activated protein kinase, catalytic alpha subunit [K07198; EC 2.7.11.31]
  PRKAA1 (118699411): 5'-AMP-activated protein kinase, catalytic alpha subunit [K07198; EC 2.7.11.31]
  PRKAB2 (118689703): 5'-AMP-activated protein kinase, regulatory beta subunit [K07199]
  PRKAB1 (118693193): 5'-AMP-activated protein kinase, regulatory beta subunit [K07199]
  PRKAG3 (118688966): 5'-AMP-activated protein kinase, regulatory gamma subunit [K07200]
  PRKAG2 (118696804): 5'-AMP-activated protein kinase, regulatory gamma subunit [K07200]
  PRKAG1 (118697399): 5'-AMP-activated protein kinase, regulatory gamma subunit [K07200]
  PPARGC1A (118686052): alpha peroxisome proliferator-activated receptor gamma coactivator 1-alpha [K07202]
  MTOR (118694871): serine/threonine-protein kinase mTOR [K07203; EC 2.7.11.1]
  IKBKB (118695191): inhibitor of nuclear factor kappa-B kinase subunit beta [K07209; EC 2.7.11.10]
  IKBKG (118700928): inhibitor of nuclear factor kappa-B kinase subunit gamma [K07210]
  PTPN11 (118693127): tyrosine-protein phosphatase non-receptor type 11 [K07293; EC 3.1.3.48]
  ADIPOQ (118690153): adiponectin [K07296]
  ADIPOR1 (118696237): adiponectin receptor [K07297]
  ADIPOR2 (118697878): adiponectin receptor [K07297]
  STK11 (118697172): serine/threonine-protein kinase 11 [K07298; EC 2.7.11.1]
  SLC2A1 (118694994): MFS transporter, SP family, solute carrier family 2 (facilitated glucose transporter), member 1 [K07299]
  CAMKK2 (118692896): calcium/calmodulin-dependent protein kinase kinase 2 [K07359; EC 2.7.11.17]
  RXRA (118693392): retinoid X receptor alpha [K08524]
  RXRG (118689486): retinoid X receptor gamma [K08526]
  APPL1 (118691848): DCC-interacting protein 13 alpha [K08733]
  CPT1A (118687238): carnitine O-palmitoyltransferase 1, liver isoform [K08765; EC 2.3.1.21]
  IRS1 (118690192): insulin receptor substrate 1 [K16172]
  PRKCQ (118698294): novel protein kinase C theta type [K18052; EC 2.7.11.13]
  CPT1B (118698399): carnitine O-palmitoyltransferase 1, muscle isoform [K19523; EC 2.3.1.21]
